KBase model GCF_000026065.1: Exchange and demand reactions
Organism: Latilactobacillus sakei subsp. sakei 23K
90 reactions.

Boundary reactions, extracellular space, leaves the system: Gly-Gln; ARSENOBETAINE; L-Serine; GLCN; BET; Gly-Cys; Choline sulfate; D-Mannitol; L-methionine R-oxide; Gly-Met; Spermidine; gly-asp-L; Vitamin B12; N-Acetyl-D-glucosamine; CELB; Butyro-betaine; Gly-Phe; Ornithine; Thyminose; D-Methionine; Sorbitol; Hg2+; Sucrose; Maltose; Ala-His; Uracil; Ursin; Cys-Gly; L-Glutamine; Ala-Gln; Cd2+; BIOT; Cbl; L-alanylglycine; Ala-Leu; L-Methionine S-oxide; L-Glutamate; GLUM; L-Arabinose; Pb; L-Methionine; CO2; Vitamin B12r; L-Arginine; Gly-Tyr; Carnitine; Riboflavin; Galactose; ala-L-asp-L; Gly-Leu; ala-L-glu-L; L-Lysine; gly-glu-L; met-L-ala-L; Xylose; D-Ribose; gly-pro-L; Glycerol; Putrescine; TRHL; L-Proline; Glycine; Salicin; Dulcose; D-Mannose; XAN; HYXN; Choline; ala-L-Thr-L; crotonobetaine; gly-asn-L; D-Fructose.
Boundary reactions, extracellular space, both ways: Ca2+; O2; H+; Sulfate; Cl-; Mn2+; fe3; K+; Co2+; Phosphate; Cu2+; Zn2+; Mg; D-Glucose; NH3; Na+; H2O.
Boundary reactions, cytosol, leaves the system: Biomass.